Coenzyme A biosynthesis in Phyllobacterium sophorae

Class: Cofactor biosynthesis. Proteins placed by automatic annotation (unreviewed entries).

Sub-pathway: CoA from (R)-pantothenate
Step 1 of 5: pantothenate kinase (EC 2.7.1.33). Genes: coaA (CU103_01825, A0A2P7BM61)
  (R)-pantothenate + ATP = (R)-4'-phosphopantothenate + ADP + H(+) [RHEA:16373]
Step 3 of 5: phosphopantothenoylcysteine decarboxylase (EC 4.1.1.36); phosphopantothenate--cysteine ligase (CTP) (EC 6.3.2.5). Genes: coaBC (CU103_03165, A0A2P7BM84)
  N-[(R)-4-phosphopantothenoyl]-L-cysteine + H(+) = (R)-4'-phosphopantetheine + CO2 [RHEA:16793]
  (R)-4'-phosphopantothenate + L-cysteine + CTP = N-[(R)-4-phosphopantothenoyl]-L-cysteine + CMP + diphosphate + H(+) [RHEA:19397]
Step 4 of 5: pantetheine-phosphate adenylyltransferase (EC 2.7.7.3). Genes: coaD (CU103_07545, A0A2P7BIV1)
  (R)-4'-phosphopantetheine + ATP + H(+) = 3'-dephospho-CoA + diphosphate [RHEA:19801]
Step 5 of 5: dephospho-CoA kinase (EC 2.7.1.24). Genes: coaE (CU103_01735, A0A2P7BKW6)
  3'-dephospho-CoA + ATP = ADP + CoA + H(+) [RHEA:18245]
